A KEGG organism pathway
Organism: Pseudomonas hamedanensis (Prokaryotes > Bacteria > other Gammaproteobacteria > Pseudomonas)
Genes are placed on KEGG's reference pathway by orthology. The organism may not use every step.
Only part of this genome's gene assignments is listed here.

Reactions:
  1D-myo-Inositol 3-phosphate => myo-Inositol. 1D-myo-Inositol 3-phosphate + H2O <=> myo-Inositol + Orthophosphate (R01187, EC 3.1.3.25). Catalysed by myo-inositol-1(or 4)-monophosphatase: HU739_022320, HU739_023755.
  Inositol 1-phosphate => myo-Inositol. Inositol 1-phosphate + H2O <=> myo-Inositol + Orthophosphate (R01185, EC 3.1.3.25). Catalysed by myo-inositol-1(or 4)-monophosphatase: HU739_022320, HU739_023755.
  3-Oxopropanoate => Acetyl-CoA. 3-Oxopropanoate + CoA + NAD+ <=> Acetyl-CoA + CO2 + NADH + H+ (R00705, EC 1.2.1.18, 1.2.1.27). Catalysed by malonate-semialdehyde dehydrogenase (acetylating) / methylmalonate-semialdehyde dehydrogenase: HU739_014035, HU739_014110.
  3-Oxopropanoate => Acetyl-CoA. 3-Oxopropanoate + CoA + NADP+ <=> Acetyl-CoA + CO2 + NADPH + H+ (R00706, EC 1.2.1.18). Catalysed by malonate-semialdehyde dehydrogenase (acetylating) / methylmalonate-semialdehyde dehydrogenase: HU739_014035, HU739_014110.
  Glycerone phosphate => D-Glyceraldehyde 3-phosphate. D-Glyceraldehyde 3-phosphate <=> Glycerone phosphate (R01015, EC 5.3.1.1). Catalysed by triosephosphate isomerase (TIM): tpiA (HU739_013725).
  myo-Inositol 4-phosphate => myo-Inositol. myo-Inositol 4-phosphate + H2O <=> myo-Inositol + Orthophosphate (R01186, EC 3.1.3.25). Catalysed by myo-inositol-1(or 4)-monophosphatase: HU739_022320, HU739_023755.
  Phytic acid => D-myo-Inositol 1,2,4,5,6-pentakisphosphate. Phytic acid + H2O <=> D-myo-Inositol 1,2,4,5,6-pentakisphosphate + Orthophosphate (R03371, EC 3.1.3.8). Catalysed by 3-phytase: HU739_001745.

The pathway described above: Inositol phosphate metabolism - Pseudomonas hamedanensis
KEGG pathway phv00562
Class: Metabolism > Carbohydrate metabolism
